A KEGG organism pathway
Organism: Lentilactobacillus buchneri subsp. silagei CD034 (Prokaryotes > Bacteria > Bacilli > Lentilactobacillus)
Genes are placed on KEGG's reference pathway by orthology. The organism may not use every step.

[Genes]
  racD (LBUCD034_1362): Aspartate racemase [K01779; EC 5.1.1.13]

This pathway is Nonribosomal peptide structures - Lentilactobacillus buchneri subsp. silagei CD034.
KEGG pathway lbn01054
Class: Metabolism > Metabolism of terpenoids and polyketides
